Pathway: O-Antigen repeat unit biosynthesis - Ruania alkalisoli
KEGG pathway halt00542
Organism: Ruania alkalisoli (Prokaryotes > Bacteria > Actinomycetota > Ruania)
Derived from the reference map by orthology, which does not show that the pathway is active here.
Class: Metabolism > Glycan biosynthesis and metabolism

O-antigen is a repetitive glycan polymer synthesized as the most variable part in the lipopolysaccharide (LPS) biosynthesis (map00541). Structural diversity of O-antigen repeat units results from genetic diversity as summarized here for completely sequenced Escherichia coli genomes, many of which are for pathogenic strains.

Genes:
* IM660_13390: undecaprenyl/decaprenyl-phosphate alpha-N-acetylglucosaminyl 1-phosphate transferase [K02851; EC 2.7.8.33, 2.7.8.35]
